Organism: Callithrix jacchus

Receptors in cell-cell communication lists:
- SCTR: listed by ConnectomeDB2025; inferred from the human pair; PMID 7612008, 7782300, 8579602, 9437714, 9440501
- VIPR1: listed by ConnectomeDB2025; inferred from the human pair; PMID 12133828, 9437714

Ligand: SCT